A KEGG organism pathway
Organism: Flavobacterium arcticum (Prokaryotes > Bacteria > Bacteroidota > Flavobacterium)
The steps and any description are KEGG's general ones. This genome's genes are matched to them by orthology.

Reaction sequence 1:
(1) Dimethylallyl diphosphate + Isopentenyl diphosphate => Geranyl diphosphate. Dimethylallyl diphosphate + Isopentenyl diphosphate <=> Diphosphate + Geranyl diphosphate (R01658, EC 2.5.1.1). Catalysed by geranylgeranyl diphosphate synthase, type II: DVK85_04365.
(2) Geranyl diphosphate + Isopentenyl diphosphate => trans,trans-Farnesyl diphosphate. Geranyl diphosphate + Isopentenyl diphosphate <=> Diphosphate + trans,trans-Farnesyl diphosphate (R02003, EC 2.5.1.10). Catalysed by geranylgeranyl diphosphate synthase, type II: DVK85_04365.
(3) trans,trans-Farnesyl diphosphate + Isopentenyl diphosphate => Geranylgeranyl diphosphate. trans,trans-Farnesyl diphosphate + Isopentenyl diphosphate <=> Diphosphate + Geranylgeranyl diphosphate (R02061, EC 2.5.1.29). Catalysed by geranylgeranyl diphosphate synthase, type II: DVK85_04365.

Reaction sequence 2 (genes listed for only part of it):
(1) Acetyl-CoA <=> Acetoacetyl-CoA. 2 Acetyl-CoA <=> CoA + Acetoacetyl-CoA (R00238, EC 2.3.1.9). Catalysed by acetyl-CoA C-acetyltransferase: DVK85_11420.
(2) Acetoacetyl-CoA + Acetyl-CoA => (S)-3-Hydroxy-3-methylglutaryl-CoA. (S)-3-Hydroxy-3-methylglutaryl-CoA + CoA <=> Acetyl-CoA + H2O + Acetoacetyl-CoA (R01978, EC 2.3.3.10). Catalysed by hydroxymethylglutaryl-CoA synthase: DVK85_07095.
(3) (S)-3-Hydroxy-3-methylglutaryl-CoA => (R)-Mevalonate. Reaction R02082. No gene is listed for this step.
(4) (R)-Mevalonate => (R)-5-Phosphomevalonate. ATP + (R)-Mevalonate <=> ADP + (R)-5-Phosphomevalonate (R02245, EC 2.7.1.36). Catalysed by mevalonate kinase: DVK85_07815.
(5) (R)-5-Phosphomevalonate => (R)-5-Diphosphomevalonate. Reaction R03245. No gene is listed for this step.
(6) (R)-5-Diphosphomevalonate => Isopentenyl diphosphate. ATP + (R)-5-Diphosphomevalonate <=> ADP + Orthophosphate + Isopentenyl diphosphate + CO2 (R01121, EC 4.1.1.33). Catalysed by diphosphomevalonate decarboxylase: DVK85_07810.
(7) Isopentenyl diphosphate <=> Dimethylallyl diphosphate (R01123, EC 5.3.3.2). Catalysed by isopentenyl-diphosphate Delta-isomerase: DVK85_02330.

Further reactions:
* (S)-3-Hydroxy-3-methylglutaryl-CoA <=> (R)-Mevalonate. (R)-Mevalonate + CoA + 2 NAD+ <=> (S)-3-Hydroxy-3-methylglutaryl-CoA + 2 NADH + 2 H+ (R02081, EC 1.1.1.88). Catalysed by hydroxymethylglutaryl-CoA reductase: DVK85_03560.
* D-Glyceraldehyde 3-phosphate + Pyruvate <=> 1-Deoxy-D-xylulose 5-phosphate. Pyruvate + D-Glyceraldehyde 3-phosphate <=> 1-Deoxy-D-xylulose 5-phosphate + CO2 (R05636, EC 2.2.1.7). Catalysed by 1-deoxy-D-xylulose-5-phosphate synthase: DVK85_07465.
* trans,trans-Farnesyl diphosphate => di-trans,poly-cis-Undecaprenyl diphosphate. trans,trans-Farnesyl diphosphate + 8 Isopentenyl diphosphate <=> di-trans,poly-cis-Undecaprenyl diphosphate + 8 Diphosphate (R06447, EC 2.5.1.31). Catalysed by undecaprenyl diphosphate synthase: DVK85_07870.
* trans,trans-Farnesyl diphosphate => all-trans-Octaprenyl diphosphate. trans,trans-Farnesyl diphosphate + 5 Isopentenyl diphosphate <=> all-trans-Octaprenyl diphosphate + 5 Diphosphate (R09248, EC 2.5.1.90). Catalysed by octaprenyl-diphosphate synthase: DVK85_08275.

This pathway is Terpenoid backbone biosynthesis - Flavobacterium arcticum.
KEGG pathway fat00900
Class: Metabolism > Metabolism of terpenoids and polyketides

Modules complete in this genome:
* C10-C20 isoprenoid biosynthesis, bacteria (M00364)
